# Longevity regulating pathway - Ursus arctos (brown bear)
KEGG pathway uah04211
Organism: Ursus arctos (brown bear) (Eukaryotes > Animals > Mammals > Carnivora)
Derived from the reference map by orthology, which does not show that the pathway is active here.
Class: Organismal Systems > Aging

Regulation of longevity depends on genetic and environmental factors. Caloric restriction (CR), that is limiting food intake, is recognized in mammals as the best characterized and most reproducible strategy for extending lifespan. Four pathways have been implicated in mediating the CR effect. These are the insulin like growth factor (IGF-1)/insulin signaling pathway, the sirtuin pathway, the adenosine monophosphate (AMP) activated protein kinase (AMPK) pathway and the target of rapamycin (TOR) pathway. The collective response of these pathways to CR is believed to promote cellular fitness and ultimately longevity via activation of autophagy, stress defense mechanisms, and survival pathways while attenuating proinflammatory mediators and cellular growth. Furthermore, there is evidence supporting that life span extension can be achieved with pharmacologic agents that mimic the effects of caloric restriction, such as rapamycin, via mTOR signaling blockade, resveratrol, by activating SIRT1 activity, and metformin, which seems to be a robust stimulator of AMPK activity. As an aging suppressor, Klotho is an important molecule in aging processes and its overexpression results in longevity.

Interactions and regulation (reference wiring, genes placed by orthology)
* KL inhibits INSR and IRS1 group (IRS1, IRS2, IRS4, 113267858 [IRS3]).
* INSR activates IRS1 group.
* IRS1 group activates PIK3CA group (PIK3CA, PIK3CD, PIK3CB, PIK3R2, PIK3R3, PIK3R1).
* PIK3CA group activates Phosphatidylinositol-3,4,5-trisphosphate.
* Phosphatidylinositol-3,4,5-trisphosphate activates AKT1/AKT2/AKT3.
* AKT1/AKT2/AKT3 activates ADCY2 group (ADCY2, ADCY3, ADCY4, ADCY5, ADCY6, ADCY7, ADCY8, ADCY9).
* AKT1/AKT2/AKT3 activates MTOR/RPTOR/AKT1S1 by phosphorylation.
* AKT1/AKT2/AKT3 inhibits the complex of TSC2 + TSC1.
* AKT1/AKT2/AKT3 inhibits FOXO1/FOXO3 by phosphorylation.
* ADCY2 group activates 3',5'-Cyclic AMP.
* 3',5'-Cyclic AMP activates PRKACB/PRKACA.
* PRKACB/PRKACA inhibits FOXO1/FOXO3 by phosphorylation.
* PRKACB/PRKACA induces expression of EHMT2/EHMT1.
* FOXO1/FOXO3 induces expression of SOD2, CAT and ATG5.
* The complex of TSC2 + TSC1 inhibits RHEB.
* RHEB activates MTOR/RPTOR/AKT1S1.
* MTOR/RPTOR/AKT1S1 activates RPS6KB2/RPS6KB1 by phosphorylation.
* MTOR/RPTOR/AKT1S1 inhibits the complex of ULK1 + RB1CC1 + ATG13 + ATG101 and EIF4EBP1 by phosphorylation.
* EIF4EBP1 inhibits EIF4E1B/EIF4E/EIF4E2.
* INS activates INSR.
* IGF1 activates IGF1R.
* IGF1R activates KRAS/NRAS.
* KRAS/NRAS activates PIK3CA group.
* KL inhibits IGF1R.
* Sirolimus activates MTOR/RPTOR/AKT1S1.
* ADIPOQ activates ADIPOR2/ADIPOR1.
* ADIPOR2/ADIPOR1 activates APPL1.
* APPL1 activates Calcium cation.
* Calcium cation activates CAMKK2.
* CAMKK2 activates PRKAA1 group (PRKAA1, PRKAA2, PRKAB2, PRKAB1, PRKAG1, PRKAG2) and CAMK4 by phosphorylation.
* PRKAA1 group activates the complex of TSC2 + TSC1 by phosphorylation.
* PRKAA1 group activates NAD+.
* PRKAA1 group inhibits MTOR/RPTOR/AKT1S1.
* PRKAA1 group activates FOXO1/FOXO3.
* NAD+ activates SIRT1.
* SIRT1 activates PPARGC1A and FOXO1/FOXO3.
* SIRT1 inhibits TP53, NFKB1/RELA and PPARG.
* CAMK4 indirectly induces expression of PPARGC1A.
* Metformin indirectly activates PRKAA1 group.
* Metformin indirectly inhibits MTOR/RPTOR/AKT1S1.
* TP53 induces expression of SESN1/SESN3/SESN2.
* SESN1/SESN3/SESN2 activates PRKAA1 group.
* Resveratrol indirectly activates SIRT1.

Genes
* INS (113243960): insulin [K04526]
* INSR (113242935): insulin receptor isoform X1 [K04527; EC 2.7.10.1]
* IGF1 (113256079): insulin-like growth factor I isoform X1 [K05459]
* IGF1R (113263646): insulin-like growth factor 1 receptor [K05087; EC 2.7.10.1]
* IRS1 (113250390): insulin receptor substrate 1 [K16172]
* IRS2 (113251536): insulin receptor substrate 2 [K07187]
* 113267858: insulin receptor substrate 3 [K17445]
* IRS4 (113241174): insulin receptor substrate 4 [K17446]
* KRAS (113257792): GTPase KRas isoform X1 [K07827]
* NRAS (113244394): GTPase NRas isoform X2 [K07828]
* PIK3CA (113254799): phosphatidylinositol 4,5-bisphosphate 3-kinase catalytic subunit alpha isoform [K00922; EC 2.7.1.153]
* PIK3CD (113270537): phosphatidylinositol 4,5-bisphosphate 3-kinase catalytic subunit delta isoform isoform X1 [K00922; EC 2.7.1.153]
* PIK3CB (113253989): phosphatidylinositol 4,5-bisphosphate 3-kinase catalytic subunit beta isoform isoform X1 [K00922; EC 2.7.1.153]
* PIK3R2 (113256705): phosphatidylinositol 3-kinase regulatory subunit beta [K02649]
* PIK3R3 (113254730): phosphatidylinositol 3-kinase regulatory subunit gamma isoform X2 [K02649]
* PIK3R1 (113255266): phosphatidylinositol 3-kinase regulatory subunit alpha isoform X1 [K02649]
* AKT1 (113267192): RAC-alpha serine/threonine-protein kinase isoform X1 [K04456; EC 2.7.11.1]
* AKT2 (113243572): RAC-beta serine/threonine-protein kinase isoform X2 [K04456; EC 2.7.11.1]
* AKT3 (113262966): RAC-gamma serine/threonine-protein kinase isoform X1 [K04456; EC 2.7.11.1]
* ADCY2 (113260807): adenylate cyclase type 2 [K08042; EC 4.6.1.1]
* ADCY3 (113270586): adenylate cyclase type 3 [K08043; EC 4.6.1.1]
* ADCY4 (113246056): adenylate cyclase type 4 isoform X1 [K08044; EC 4.6.1.1]
* ADCY5 (113252326): adenylate cyclase type 5 [K08045; EC 4.6.1.1]
* ADCY6 (113257671): adenylate cyclase type 6 isoform X1 [K08046; EC 4.6.1.1]
* ADCY7 (113252223): adenylate cyclase type 7 isoform X1 [K08047; EC 4.6.1.1]
* ADCY8 (113252717): adenylate cyclase type 8 [K08048; EC 4.6.1.1]
* ADCY9 (113270857): adenylate cyclase type 9 [K08049; EC 4.6.1.1]
* PRKACB (113254486): cAMP-dependent protein kinase catalytic subunit beta isoform X1 [K04345; EC 2.7.11.11]
* PRKACA (113247197): cAMP-dependent protein kinase catalytic subunit alpha [K04345; EC 2.7.11.11]
* CREB1 (113250525): cyclic AMP-responsive element-binding protein 1 isoform X1 [K05870]
* ATF2 (113250749): cyclic AMP-dependent transcription factor ATF-2 isoform X1 [K04450]
* CREB3L1 (113264990): cyclic AMP-responsive element-binding protein 3-like protein 1 [K09048]
* CREB3L2 (113264732): cyclic AMP-responsive element-binding protein 3-like protein 2 isoform X1 [K09048]
* CREB3L4 (113245324): cyclic AMP-responsive element-binding protein 3-like protein 4 isoform X1 [K09048]
* CREB3 (113260470): cyclic AMP-responsive element-binding protein 3 [K09048]
* CREB3L3 (113242823): cyclic AMP-responsive element-binding protein 3-like protein 3 isoform X2 [K09048]
* ATF4 (113241758): cyclic AMP-dependent transcription factor ATF-4 [K04374]
* CREB5 (113262153): cyclic AMP-responsive element-binding protein 5 isoform X2 [K09047]
* ATF6B (113243741): cyclic AMP-dependent transcription factor ATF-6 beta isoform X1 [K09049]
* EHMT2 (113243735): histone-lysine N-methyltransferase EHMT2 isoform X1 [K11420; EC 2.1.1.355]
* EHMT1 (113248430): histone-lysine N-methyltransferase EHMT1 isoform X8 [K11420; EC 2.1.1.355]
* FOXO1 (113251282): forkhead box protein O1 [K07201]
* FOXO3 (113264764): forkhead box protein O3 isoform X1 [K09408]
* SOD2 (113259615): superoxide dismutase [Mn], mitochondrial [K04564; EC 1.15.1.1]
* CAT (113265048): catalase isoform X2 [K03781; EC 1.11.1.6]
* ATG5 (113264784): autophagy protein 5 isoform X1 [K08339]
* KL (113251248): klotho [K14756; EC 3.2.1.31]
* TSC1 (113266547): hamartin isoform X1 [K07206]
* TSC2 (113245080): LOW QUALITY PROTEIN: tuberin [K07207]
* RHEB (113241493): GTP-binding protein Rheb isoform X1 [K07208]
* MTOR (113270510): serine/threonine-protein kinase mTOR [K07203; EC 2.7.11.1]
* RPTOR (113244532): regulatory-associated protein of mTOR isoform X1 [K07204]
* AKT1S1 (113243278): proline-rich AKT1 substrate 1 isoform X1 [K16184]
* ULK1 (113266853): LOW QUALITY PROTEIN: serine/threonine-protein kinase ULK1 [K21357; EC 2.7.11.1]
* ATG13 (113264980): autophagy-related protein 13 isoform X3 [K08331]
* RB1CC1 (113268105): RB1-inducible coiled-coil protein 1 isoform X1 [K17589]
* ATG101 (113257592): autophagy-related protein 101 [K19730]
* RPS6KB2 (113244028): ribosomal protein S6 kinase beta-2 [K04688; EC 2.7.11.1]
* RPS6KB1 (113268897): ribosomal protein S6 kinase beta-1 isoform X1 [K04688; EC 2.7.11.1]
* EIF4EBP1 (113262099): eukaryotic translation initiation factor 4E-binding protein 1 [K07205]
* EIF4E1B (113263893): eukaryotic translation initiation factor 4E type 1B [K03259]
* EIF4E (113263123): eukaryotic translation initiation factor 4E [K03259]
* EIF4E2 (113250342): eukaryotic translation initiation factor 4E type 2 isoform X2 [K03259]
* ADIPOQ (113253849): adiponectin isoform X1 [K07296]
* ADIPOR2 (113258046): adiponectin receptor protein 2 [K07297]
* ADIPOR1 (113242530): adiponectin receptor protein 1 [K07297]
* APPL1 (113257000): DCC-interacting protein 13-alpha isoform X1 [K08733]
* CAMKK2 (113266952): calcium/calmodulin-dependent protein kinase kinase 2 isoform X1 [K07359; EC 2.7.11.17]
* PRKAA1 (113260929): 5'-AMP-activated protein kinase catalytic subunit alpha-1 isoform X1 [K07198; EC 2.7.11.31]
* PRKAA2 (113254619): 5'-AMP-activated protein kinase catalytic subunit alpha-2 [K07198; EC 2.7.11.31]
* PRKAB2 (113247754): 5'-AMP-activated protein kinase subunit beta-2 isoform X2 [K07199]
* PRKAB1 (113267029): 5'-AMP-activated protein kinase subunit beta-1 [K07199]
* PRKAG1 (113257659): 5'-AMP-activated protein kinase subunit gamma-1 isoform X2 [K07200]
* PRKAG2 (113241494): 5'-AMP-activated protein kinase subunit gamma-2 isoform X7 [K07200]
* SIRT1 (113259105): NAD-dependent protein deacetylase sirtuin-1 isoform X1 [K11411; EC 2.3.1.286]
* TP53 (113271152): cellular tumor antigen p53 isoform X1 [K04451]
* NFKB1 (113263101): nuclear factor NF-kappa-B p105 subunit isoform X3 [K02580]
* RELA (113244102): LOW QUALITY PROTEIN: transcription factor p65 [K04735]
* PPARG (113257185): peroxisome proliferator-activated receptor gamma isoform X1 [K08530]
* PPARGC1A (113266747): peroxisome proliferator-activated receptor gamma coactivator 1-alpha isoform X4 [K07202]
* SESN1 (113264757): sestrin-1 isoform X1 [K10141]
* SESN3 (113259813): sestrin-3 isoform X1 [K10141]
* SESN2 (113268419): sestrin-2 [K20394]
* CAMK4 (113254999): calcium/calmodulin-dependent protein kinase type IV [K05869; EC 2.7.11.17]

Compounds on the reference map, across all species
NAD+; AMP; Calcium cation; 3',5'-Cyclic AMP; Resveratrol; Phosphatidylinositol-3,4,5-trisphosphate; Metformin; Sirolimus

Related pathways
* NF-kappa B signaling pathway; FoxO signaling pathway; p53 signaling pathway; Autophagy - animal; mTOR signaling pathway; PI3K-Akt signaling pathway; AMPK signaling pathway; Insulin signaling pathway
